Organism: Brachybacterium paraconglomeratum. Proteins placed by automatic annotation (unreviewed entries).

Sub-pathway: L-tryptophan from chorismate
Step 1 of 5: anthranilate synthase (EC 4.1.3.27). Genes: trpE (DS079_14995, A0A426SH23)
  chorismate + L-glutamine = anthranilate + pyruvate + L-glutamate + H(+) [RHEA:21732]
Step 2 of 5: anthranilate phosphoribosyltransferase (EC 2.4.2.18). Genes: trpD (DS079_14645, A0A426SGE0)
  N-(5-phospho-beta-D-ribosyl)anthranilate + diphosphate = 5-phospho-alpha-D-ribose 1-diphosphate + anthranilate [RHEA:11768]
Step 4 of 5: indole-3-glycerol-phosphate synthase (EC 4.1.1.48). Genes: trpC (DS079_15015, A0A3R8QLD2)
  1-(2-carboxyphenylamino)-1-deoxy-D-ribulose 5-phosphate + H(+) = (1S,2R)-1-C-(indol-3-yl)glycerol 3-phosphate + CO2 + H2O [RHEA:23476]
Step 5 of 5: tryptophan synthase (EC 4.2.1.20). Genes: trpB (DS079_15020, A0A426SH12), trpA (DS079_15025, A0A426SH15), trpB (DS079_10635, A0A426SJ38)
  (1S,2R)-1-C-(indol-3-yl)glycerol 3-phosphate + L-serine = D-glyceraldehyde 3-phosphate + L-tryptophan + H2O [RHEA:10532]

Pathway: L-tryptophan biosynthesis (amino-acid biosynthesis) in Brachybacterium paraconglomeratum.
